# Selenocompound metabolism - Methylotuvimicrobium buryatense
KEGG pathway mbur00450
Organism: Methylotuvimicrobium buryatense (Prokaryotes > Bacteria > other Gammaproteobacteria > Methylotuvimicrobium)
Projected from a reference pathway through KEGG orthologs, so not all of it need apply to this organism.
Class: Metabolism > Metabolism of other amino acids

Reactions:
- L-Selenocysteine => L-Alanine + Hydrogen selenide. L-Selenocysteine + Reduced acceptor <=> Hydrogen selenide + L-Alanine + Acceptor (R03599, EC 4.4.1.16). Catalysed by cysteine desulfurase / selenocysteine lyase: EQU24_10255.
- Selenate => Adenylyl selenate. ATP + Selenate <=> Diphosphate + Adenylyl selenate (R04929, EC 2.7.7.4). Catalysed by sulfate adenylyltransferase subunit 1: cysN (EQU24_07805); sulfate adenylyltransferase subunit 2: cysD (EQU24_07815).
- Selenohomocysteine => L-Selenomethionine. Selenohomocysteine + 5-Methyltetrahydropteroyltri-L-glutamate <=> L-Selenomethionine + Tetrahydropteroyltri-L-glutamate (R09365, EC 2.1.1.13). Catalysed by 5-methyltetrahydrofolate--homocysteine methyltransferase: metH (EQU24_19270).
- L-Selenomethionine => Selenomethionyl-tRNA(Met). ATP + L-Selenomethionine + tRNA(Met) <=> AMP + Diphosphate + Selenomethionyl-tRNA(Met) (R04773, EC 6.1.1.10). Catalysed by methionyl-tRNA synthetase: EQU24_21960.
- Selenite => Hydrogen selenide. Hydrogen selenide + 3 NADP+ + 3 H2O <=> Selenite + 3 NADPH + 5 H+ (R03596, EC 1.8.1.9). Catalysed by thioredoxin reductase (NADPH): trxB (EQU24_15500).
- Methylselenic acid => Methaneselenol. 2 NADPH + 2 H+ + Methylselenic acid <=> 2 NADP+ + 2 H2O + Methaneselenol (R09372, EC 1.8.1.9). Catalysed by thioredoxin reductase (NADPH): trxB.
